MapMan bin: Protein homeostasis > ubiquitin-proteasome system > ubiquitin-fold protein deconjugation > SUMO deconjugation
Species: Spirodela polyrhiza
Database: MapMan bin assignment (PLAZA 5.0)
Identifier: 19.2.3.2
Parent bin: Protein homeostasis > ubiquitin-proteasome system > ubiquitin-fold protein deconjugation
Child terms with annotated genes: Protein homeostasis > ubiquitin-proteasome system > ubiquitin-fold protein deconjugation > SUMO deconjugation > protease (ELS) (2); Protein homeostasis > ubiquitin-proteasome system > ubiquitin-fold protein deconjugation > SUMO deconjugation > protease (SPF) (1); Protein homeostasis > ubiquitin-proteasome system > ubiquitin-fold protein deconjugation > SUMO deconjugation > protease (OTS) (1); Protein homeostasis > ubiquitin-proteasome system > ubiquitin-fold protein deconjugation > SUMO deconjugation > protease (FUG) (1); Protein homeostasis > ubiquitin-proteasome system > ubiquitin-fold protein deconjugation > SUMO deconjugation > peptidase (DeSI) (1)

Protein homeostasis > ubiquitin-proteasome system > ubiquitin-fold protein deconjugation > SUMO deconjugation > protease (ELS) (2):
- Spipo22G0013200
- Spipo6G0047200

Protein homeostasis > ubiquitin-proteasome system > ubiquitin-fold protein deconjugation > SUMO deconjugation > protease (SPF) (1):
- Spipo9G0067600

Protein homeostasis > ubiquitin-proteasome system > ubiquitin-fold protein deconjugation > SUMO deconjugation > protease (OTS) (1):
Spipo11G0011200

Protein homeostasis > ubiquitin-proteasome system > ubiquitin-fold protein deconjugation > SUMO deconjugation > protease (FUG) (1):
- Spipo20G0004600

Protein homeostasis > ubiquitin-proteasome system > ubiquitin-fold protein deconjugation > SUMO deconjugation > peptidase (DeSI) (1):
- Spipo1G0008000
